Transport, Outer Membrane in Sulfurimonas autotrophica DSM 16294
Subsystem of EMBL GEMs Sulfurimonas autotrophica DSM 16294, a genome-scale metabolic model of Sulfurimonas autotrophica DSM 16294. It holds 22 reactions and 7 genes.
The model file names no subsystems; reactions are grouped by the subsystem or pathway that their identifiers have in BiGG, VMH, KEGG or MetaCyc, so a group may be only a fragment of its pathway.

- 4-Hydroxybenzaldehyde [extracellular space] ⇌ 4-Hydroxybenzaldehyde [periplasm]. 4-hydroxybenzaldehyde transport via diffusion (extracellular to periplasm), encoded by WP_013326587.1 or WP_013327073.1.
- Aerobactin minus Fe3 [periplasm] + H+ [periplasm] → H+ [cytosol] + Aerobactin minus Fe3 [extracellular space]. Aerobactin secretion (to extracellular), no gene assigned.
- Aerobactin [extracellular space] + H+ [periplasm] → H+ [cytosol] + Aerobactin [periplasm]. Aerobactin transport via ton system (extracellular), no gene assigned.
- Arsenate [extracellular space] ⇌ Arsenate [periplasm]. Arsenate transporter (extracellular to periplasm), encoded by WP_013326587.1 or WP_013327073.1.
- Butanol [extracellular space] ⇌ Butanol [periplasm]. Butanol transport via diffusion (extracellular to periplasm), encoded by WP_013326587.1 or WP_013327073.1.
- Benzaldehyde [periplasm] ⇌ Benzaldehyde [extracellular space]. Benzaldehyde transport via diffusion (Extra-organism to periplasm), encoded by WP_013326587.1 or WP_013327073.1.
- Dodecanoate (n-C12:0) [extracellular space] → Dodecanoate (n-C12:0) [periplasm]. Fatty acid (dodecanoate) transport via facilitated irreversible diffusion (extracellular to periplasm), encoded by WP_013327634.1.
- Guanine [extracellular space] ⇌ Guanine [periplasm]. Guanine transport via diffusion (extracellular to periplasm), encoded by WP_013326587.1 or WP_013327073.1.
- Hexadecanoate (n-C16:0) [extracellular space] → Hexadecanoate (n-C16:0) [periplasm]. Hexadecanoate transport via facilitated irreversible diffusion (extracellular to periplasm), encoded by WP_013327634.1.
- Hexadecenoate (n-C16:1) [extracellular space] → Hexadecenoate (n-C16:1) [periplasm]. Hexadecenoate transport via facilitated irreversible diffusion (extracellular to periplasm), encoded by WP_013327634.1.
- KDO(2)-lipid IV(A) [periplasm] → KDO(2)-lipid IV(A) [extracellular space]. KDO(2)-lipid IV A transport via vector (periplasm to extracellular), no gene assigned.
- Octadecanoate (n-C18:0) [extracellular space] → Octadecanoate (n-C18:0) [periplasm]. Octadecanoate transport via facilitated irreversible diffusion (extracellular to periplasm), encoded by WP_013327634.1.
- Octadecenoate (n-C18:1) [extracellular space] → Octadecenoate (n-C18:1) [periplasm]. Octadecenoate (n-C18:1) transport via facilitated irreversible diffusion (extracellular to periplasm), encoded by WP_013327634.1.
- Oxalate [extracellular space] ⇌ Oxalate [periplasm]. Oxalate:Formate antiporter (extracellular to periplasm), encoded by WP_013326587.1 or WP_013327073.1.
- Protoheme [periplasm] → Protoheme [extracellular space]. Protoheme transport irreversible out via diffusion (periplasm to extracellular), no gene assigned.
- Toluene [extracellular space] ⇌ Toluene [periplasm]. Toluene  outer membrane porin transport, encoded by WP_013326587.1 or WP_013327073.1 or WP_013327926.1.
- Tetradecanoate (n-C14:0) [extracellular space] → Tetradecanoate (n-C14:0) [periplasm]. Tetradecanoate transport via facilitated irreversible diffusion (extracellular to periplasm), encoded by WP_013327634.1.
- Tetradecenoate (n-C14:1) [extracellular space] → Tetradecenoate (n-C14:1) [periplasm]. Tetradecenoate transport via facilitated irreversible diffusion (extracellular to periplasm), encoded by WP_013327634.1.
- Novobiocin [extracellular space] ⇌ Novobiocin [periplasm]. Novobiocin transport via diffusion (extracellular to periplasm), spontaneous (no gene).
- H+ [periplasm] + Novobiocin [periplasm] → H+ [cytosol] + Novobiocin [extracellular space]. Novobiocin transport via TolC system, encoded by WP_013326244.1 and WP_013327120.1 and WP_013327129.1.
- Rifampin [extracellular space] ⇌ Rifampin [periplasm]. Rifampin transport via diffusion (extracellular to periplasm), spontaneous (no gene).
- H+ [periplasm] + Rifampin [periplasm] → H+ [cytosol] + Rifampin [extracellular space]. Rifampin transport via TolC system, encoded by WP_013326244.1 and WP_013327120.1 and WP_013327129.1.